Cell cycle organisation > DNA replication > endoreduplication
Durio zibethinus, MapMan bin assignment (PLAZA 5.0)

Identifier: 13.2.6
Parent bin: Cell cycle organisation > DNA replication
Child terms with annotated genes: Cell cycle organisation > DNA replication > endoreduplication > somatic DNA topoisomerase VI complex (2)

Cell cycle organisation > DNA replication > endoreduplication > somatic DNA topoisomerase VI complex (2):
Duzib128G1651 Duzib150G1218
